A KEGG organism pathway
Organism: Lottia gigantea (owl limpet) (Eukaryotes > Animals > other Protostomes > Mollusks)
Derived from the reference map by orthology, which does not show that the pathway is active here.

## Genes
  LOTGIDRAFT_232038: hypothetical protein [K03111]
  LOTGIDRAFT_120973: hypothetical protein [K03469; EC 3.1.26.4]
  LOTGIDRAFT_208727: hypothetical protein [K07466]
  LOTGIDRAFT_185272: hypothetical protein [K04802]
  LOTGIDRAFT_114414: hypothetical protein [K04799; EC 3.1.-.-]
  LOTGIDRAFT_125060: hypothetical protein [K04799; EC 3.1.-.-]
  LOTGIDRAFT_183140: hypothetical protein [K10747; EC 6.5.1.1, 6.5.1.6, 6.5.1.7]
  LOTGIDRAFT_109334: hypothetical protein [K02320; EC 2.7.7.7]
  LOTGIDRAFT_110777: hypothetical protein [K02321]
  LOTGIDRAFT_128625: hypothetical protein [K02685]
  LOTGIDRAFT_175015: hypothetical protein [K02685]
  LOTGIDRAFT_194456: hypothetical protein [K02327; EC 2.7.7.7]
  LOTGIDRAFT_106607: hypothetical protein [K02328]
  LOTGIDRAFT_231845: hypothetical protein [K03504]
  LOTGIDRAFT_143010: hypothetical protein [K03505]
  LOTGIDRAFT_217825: hypothetical protein [K02324; EC 2.7.7.7]
  LOTGIDRAFT_218232: hypothetical protein [K02325; EC 2.7.7.7]
  LOTGIDRAFT_238643: hypothetical protein [K02326; EC 2.7.7.7]
  LOTGIDRAFT_89209: hypothetical protein [K03506; EC 2.7.7.7]
  LOTGIDRAFT_168864: hypothetical protein [K02540; EC 5.6.2.3]
  LOTGIDRAFT_207383: hypothetical protein [K02541; EC 5.6.2.3]
  LOTGIDRAFT_206222: hypothetical protein [K02212; EC 5.6.2.3]
  LOTGIDRAFT_191134: hypothetical protein [K02209; EC 5.6.2.3]
  LOTGIDRAFT_206985: hypothetical protein [K02542; EC 5.6.2.3]
  LOTGIDRAFT_188306: hypothetical protein [K02210; EC 5.6.2.3]
  LOTGIDRAFT_237715: hypothetical protein [K10739]
  LOTGIDRAFT_238696: hypothetical protein [K10740]
  LOTGIDRAFT_138092: hypothetical protein [K10754]
  LOTGIDRAFT_198206: hypothetical protein [K10755]
  LOTGIDRAFT_228440: hypothetical protein [K10755]
  LOTGIDRAFT_152961: hypothetical protein [K10756]
  LOTGIDRAFT_182182: hypothetical protein [K10756]
  LOTGIDRAFT_200807: hypothetical protein [K10743; EC 3.1.26.4]
  LOTGIDRAFT_235451: hypothetical protein [K10744]
  LOTGIDRAFT_203942: hypothetical protein [K10745]

The pathway described above: DNA replication - Lottia gigantea (owl limpet)
KEGG pathway lgi03030
Class: Genetic Information Processing > Replication and repair
